Organism: Stieleria neptunia. Proteins placed by automatic annotation (unreviewed entries).

Other members. Genes: treZ (Enr13x_10540, A0A518HK36)

Pathway: trehalose biosynthesis (glycan biosynthesis) in Stieleria neptunia.
